Flp/Tad pili in Kribbella flavida DSM 17836

Genome GCF_000024345.1 (Actinomycetota); 5 of 12 orthologous groups present.

- CpaB, Flp/Tad pilus assembly protein CpaB/RcpC (COG3745): KFLA_RS28665 (WP_012923333.1, 203 aa)
- CpaE, Flp/Tad pilus assembly ATPase CpaE/TadZ, contains N-terminal REC/TadZ_N domain (COG4963): KFLA_RS02765 (WP_012918231.1, 359 aa), KFLA_RS08145 (WP_012919301.1, 422 aa)
- CpaF, Flp/Tad pilus assembly ATPase CpaF/TadA (COG4962): KFLA_RS02770 (WP_012918232.1, 385 aa), KFLA_RS08405 (WP_012919354.1, 425 aa), KFLA_RS16325 (WP_012920909.1, 436 aa)
- TadB, Flp/Tad pilus assembly platform protein TadB (COG4965): KFLA_RS02775 (WP_012918233.1, 272 aa), KFLA_RS02780 (WP_237706699.1, 183 aa), KFLA_RS08410 (WP_012919355.1, 286 aa), KFLA_RS08415 (WP_012919356.1, 312 aa), KFLA_RS16330 (WP_012920910.1, 301 aa), KFLA_RS16335 (WP_012920911.1, 306 aa)
- TadE, Flp/Tad pilus assembly protein TadE/TadG (TadG includes C-terminal von Willebrand factor A (vWFA) domain) (COG4961): KFLA_RS16345 (WP_012920913.1, 138 aa), KFLA_RS36705 (WP_158307284.1, 149 aa)
Not found in this genome: CpaA (COG4960), CpaC (COG4964), Flp (COG3847), RcpB (COG6008), TadC (COG2064), TadD (COG5010), TadF (COG6007)
